Organism: Tarenaya hassleriana
Source: MapMan bin assignment (PLAZA 5.0)

Genes assigned to this bin (3):
- THA.LOC104801805
- THA.LOC104805173
- THA.LOC104805174

MapMan bin: Cell wall organisation > hemicellulose > xyloglucan > biosynthesis > 1,2-alpha-fucosyltransferase (FUT)
Identifier: 21.2.1.1.4
Parent bin: Cell wall organisation > hemicellulose > xyloglucan > biosynthesis
